Organism: Glycine max
Source: SoyCyc table of 20230103 (computationally predicted pathway/genome database)

Steps:
1. salicylate + UDP-α-D-glucose => salicylate β-D-glucose ester + UDP (EC 2.4.1)
   enzyme: salicylate glucosyltransferase, encoded by Glyma.16G033700, Glyma.17G019400, Glyma.17G019500, Glyma.17G019600, Glyma.02G105300, Glyma.02G104700, Glyma.02G104900, Glyma.02G105100, Glyma.02G104800, Glyma.07G254900, Glyma.07G254800

Genes (11): Glyma.16G033700, Glyma.17G019400, Glyma.17G019500, Glyma.17G019600, Glyma.02G105300, Glyma.02G104700, Glyma.02G104900, Glyma.02G105100, Glyma.02G104800, Glyma.07G254900, Glyma.07G254800

Pathway name: salicylate glucosides biosynthesis III

Identifier: PWY-6624
Synonyms: salicylic acid glucosides biosynthesis III; salicylate glucose ester biosynthesis; SA glucose ester biosynthesis; SGE biosynthesis
Pathway class: Salicylate Biosynthesis
Evidence in the reference record: experimental
References: PMID 18248508, 17692286, 10593966, 18944942

Summary (from the reference record of this pathway):
General Background Salicylic acid (salicylate; SA) is an aromatic compound commonly found throughout the plant kingdom that is also found in some bacteria. In plants SA affects numerous biological and physiological processes, including plant defense (via the systematic acquired resistance system [PMID 15283665, 12873532]), allelopathy, flowering, and stomatal movement. Given its important signaling role, plants often chemically modify SA by attaching glycosyl, methyl, or other groups to SA to alters its activity, volatility, or other properties. One of the potential glucose-conjugates salicylate β-D-glucose ester (SGE), has been detected in a number of plant species, including Arabidopsis thaliana col [PMID 18248508], Nicotiana tabacum, Datura inoxia, and Thlaspi goesingense[PMID 15734913]. The specific biological role of SGE is still under investigation. Unlike the other SA glucose, salicylate 2-O-β-D-glucoside (SAG), SGE is not expected to be a more water soluable form of the compound, and there is evidence that it is not accepted by the vacuolar transporters that require a negative charge [PMID 15032822, 15871031]. SGE may serve as a high energy intermediate form of SA that can be used in additional biochemical pathways, or, it may be another storage form of this important signaling compound [PMID 18248508]. About This Pathway The formation of SGE has been demonstrated in vitro using glucosyltransferases in several plant species, including Ipomoea nil [PMID 17692286], Nicotiana tabacum [PMID 10593966], and Arabidopsis thaliana col [PMID 18248508]. In general, the enzymes from these organisms do not have high substrate specificity which may be a beneficial trait that allows the enzymes to detoxify numerous potential xenobiotics.
